MapMan bin: Phytohormones > abscisic acid > synthesis
Species: Ostreococcus lucimarinus
Database: MapMan bin assignment (Mercator4 X4, Ensembl Plants 39)
Identifier: 11.1.1
Parent bin: Phytohormones > abscisic acid
Child terms with annotated genes: Phytohormones > abscisic acid > synthesis > ABA1 zeaxanthin epoxidase (1); Phytohormones > abscisic acid > synthesis > ABA4 neoxanthin synthase (2); Phytohormones > abscisic acid > synthesis > NXD1 neoxanthin synthesis cofactor (1)

Phytohormones > abscisic acid > synthesis > ABA1 zeaxanthin epoxidase (1):
ZEP

Phytohormones > abscisic acid > synthesis > ABA4 neoxanthin synthase (2):
- OSTLU_93971 (predicted protein)
- OSTLU_8856 (predicted protein)

Phytohormones > abscisic acid > synthesis > NXD1 neoxanthin synthesis cofactor (1):
- OSTLU_28225 (predicted protein)
